A KEGG organism pathway
Organism: Cognaticolwellia beringensis (Prokaryotes > Bacteria > other Gammaproteobacteria > Cognaticolwellia)
The steps and any description are KEGG's general ones. This genome's genes are matched to them by orthology.

## Reaction sequence 1
Step 1: Nitrate => Nitrite. Nitrite + Acceptor + H2O <=> Nitrate + Reduced acceptor (R00798, EC 1.7.99.-). Catalysed by assimilatory nitrate reductase catalytic subunit: B5D82_12225; nitrate reductase (cytochrome): B5D82_14270; nitrate reductase (cytochrome), electron transfer subunit: B5D82_14275. Alternatively: 2 Ferrocytochrome + Nitrate <=> 2 Ferricytochrome + Nitrite + H2O (R03071, EC 1.9.6.1). Catalysed by nitrate reductase (cytochrome): B5D82_14270.
Step 2: Nitrite => Ammonia. Ammonia + 3 NAD+ + 2 H2O <=> Nitrite + 3 NADH + 3 H+ (R00787, EC 1.7.1.15, 1.7.1.4). Catalysed by nitrite reductase (NADH) large subunit: B5D82_12205; nitrite reductase (NADH) small subunit: nirD (B5D82_12200); nitrite reductase [NAD(P)H] large subunit: B5D82_12220.

## Further reactions
  Nitrous oxide => Nitrogen. Nitrogen + 2 Ferricytochrome c + H2O <=> Nitrous oxide + 2 Ferrocytochrome c + 2 H+ (R02804, EC 1.7.2.4). Catalysed by nitrous-oxide reductase: B5D82_06865.
  Nitrite => Ammonia. Ammonia + 3 NADP+ + 2 H2O <=> Nitrite + 3 NADPH + 3 H+ (R00789, EC 1.7.1.4). Catalysed by nitrite reductase [NAD(P)H] large subunit: B5D82_12220.
  Ammonia => L-Glutamine. ATP + L-Glutamate + Ammonia <=> ADP + Orthophosphate + L-Glutamine (R00253, EC 6.3.1.2). Catalysed by glutamine synthetase: glnA (B5D82_10190), B5D82_13870, B5D82_16445.
  L-Glutamate <=> Ammonia. L-Glutamate + NAD+ + H2O <=> 2-Oxoglutarate + Ammonia + NADH + H+ (R00243, EC 1.4.1.2). Catalysed by glutamate dehydrogenase: B5D82_18385.
  L-Glutamate <=> Ammonia. L-Glutamate + NADP+ + H2O <=> 2-Oxoglutarate + Ammonia + NADPH + H+ (R00248, EC 1.4.1.13, 1.4.1.4). Catalysed by glutamate dehydrogenase (NADP+): B5D82_13780; glutamate synthase (NADPH) large chain: B5D82_06695, B5D82_07250; glutamate synthase (NADPH) small chain: B5D82_06700, gltD (B5D82_07255).
  L-Glutamine => L-Glutamate. 2 L-Glutamate + NADP+ <=> L-Glutamine + 2-Oxoglutarate + NADPH + H+ (R00114, EC 1.4.1.13). Catalysed by glutamate synthase (NADPH) large chain: B5D82_06695, B5D82_07250; glutamate synthase (NADPH) small chain: B5D82_06700, gltD.
  CO2 => HCO3-. HCO3- + H+ <=> CO2 + H2O (R10092, EC 4.2.1.1). Catalysed by carbonic anhydrase: B5D82_14470.
  2-Nitropropane => Nitrite. Ethylnitronate + Oxygen + Reduced FMN <=> Acetaldehyde + Nitrite + FMN + H2O (R00025, EC 1.13.12.16). Catalysed by nitronate monooxygenase: B5D82_05435.

## Other genes on the map
  B5D82_12215: NarK family nitrate/nitrite MFS transporter [K02575]

## Compounds on the reference map, across all species
Oxygen; CO2; Ammonia; L-Glutamate; Formate; L-Glutamine; Nitrite; Carbamoyl phosphate; Hydroxylamine; Nitrate; HCO3-; Formamide; Nitric oxide; Nitrogen; Nitrile; Nitrous oxide; Cyanate; Carbamate; Hydrazine; Nitroalkane

Name of this pathway: Nitrogen metabolism - Cognaticolwellia beringensis
KEGG pathway cber00910
Class: Metabolism > Energy metabolism

The biological process of the nitrogen cycle is a complex interplay among different microorganisms catalyzing different reactions, where nitrogen is found in various oxidation states ranging from +5 in nitrate to -3 in ammonia. The core nitrogen cycle involves four reduction pathways and two oxidation pathways. Nitrogen fixation is the process of reducing atmospheric molecular nitrogen to ammonia, a biologically useful reduced form incorporated into amino acids and other vital compounds. The ability of fixing atmospheric nitrogen by the nitrogenase enzyme complex is present in restricted prokaryotes (diazotrophs). The other reduction pathways are assimilatory nitrate reduction and dissimilatory nitrate reduction both for conversion to ammonia, and denitrification. Denitrification is a respiration in which nitrate or nitrite is reduced as a terminal electron acceptor under low oxygen or anoxic conditions, producing gaseous nitrogen compounds (N2, NO and N2O) to the atmosphere. The two oxidation pathways are nitrification and anaerobic ammonium oxidation (anammox). Nitrification is the oxidation of ammonia (NH3) with oxygen into nitrite followed by the oxidation of nitrite into nitrate. The first step is performed by ammonia-oxidizing microorganisms (e.g., Nitrosomonas and Nitrosococcus) and the second step by nitrite-oxidizing microorganisms (e.g., Nitrobacter). Anammox is a biochemical process of oxidizing ammonium (NH4+) into dinitrogen gas (N2) using nitrite as an electron acceptor. It occurs in the anammoxosome, a membrane bound compartment inside the cytoplasm, of anammox bacteria (e.g., Planctomycetes).

## Modules complete in this genome
  Dissimilatory nitrate reduction, nitrate => ammonia (M00530)

## Related pathways
  Arginine biosynthesis; Alanine, aspartate and glutamate metabolism; Cyanoamino acid metabolism; Glyoxylate and dicarboxylate metabolism; Methane metabolism; Other carbon fixation pathways
